Organism: Celeribacter indicus. Proteins placed by automatic annotation (unreviewed entries).

Sub-pathway: IMP from 5-formamido-1-(5-phospho-D-ribosyl)imidazole-4-carboxamide
Step 1 of 1: IMP cyclohydrolase (EC 3.5.4.10); phosphoribosylaminoimidazolecarboxamide formyltransferase (EC 2.1.2.3). Genes: purH (P73_0445, A0A0B5DVH6)
  IMP + H2O = 5-formamido-1-(5-phospho-D-ribosyl)imidazole-4-carboxamide [RHEA:18445]
  (6R)-10-formyltetrahydrofolate + 5-amino-1-(5-phospho-beta-D-ribosyl)imidazole-4-carboxamide = 5-formamido-1-(5-phospho-D-ribosyl)imidazole-4-carboxamide + (6S)-5,6,7,8-tetrahydrofolate [RHEA:22192]

Sub-pathway: N(1)-(5-phospho-D-ribosyl)glycinamide from 5-phospho-alpha-D-ribose 1-diphosphate
Step 1 of 2: amidophosphoribosyltransferase (EC 2.4.2.14). Genes: purF (P73_3407, A0A0B5E740)
  5-phospho-beta-D-ribosylamine + L-glutamate + diphosphate = 5-phospho-alpha-D-ribose 1-diphosphate + L-glutamine + H2O [RHEA:14905]
Step 2 of 2: phosphoribosylamine--glycine ligase (EC 6.3.4.13). Genes: purD (P73_3497, A0A0B5E7F5)
  5-phospho-beta-D-ribosylamine + glycine + ATP = N(1)-(5-phospho-beta-D-ribosyl)glycinamide + ADP + phosphate + H(+) [RHEA:17453]

Sub-pathway: N(2)-formyl-N(1)-(5-phospho-D-ribosyl)glycinamide from N(1)-(5-phospho-D-ribosyl)glycinamide (10-formyl THF route)
Step 1 of 1: phosphoribosylglycinamide formyltransferase 1 (EC 2.1.2.2). Genes: purN (P73_2485, A0A0B5E1D1)
  N(1)-(5-phospho-beta-D-ribosyl)glycinamide + (6R)-10-formyltetrahydrofolate = N(2)-formyl-N(1)-(5-phospho-beta-D-ribosyl)glycinamide + (6S)-5,6,7,8-tetrahydrofolate + H(+) [RHEA:15053]

Sub-pathway: 5-amino-1-(5-phospho-D-ribosyl)imidazole from N(2)-formyl-N(1)-(5-phospho-D-ribosyl)glycinamide
Step 1 of 2: phosphoribosylformylglycinamidine synthase (EC 6.3.5.3). Genes: purL (P73_1573, A0A0B5DRY7), purS (P73_1736, A0A0B5E0C3)
  N(2)-formyl-N(1)-(5-phospho-beta-D-ribosyl)glycinamide + L-glutamine + ATP + H2O = 2-formamido-N(1)-(5-O-phospho-beta-D-ribosyl)acetamidine + L-glutamate + ADP + phosphate + H(+) [RHEA:17129]
Step 1 of 2: phosphoribosylformylglycinamidine synthase (EC 6.3.5.3); glutaminase (EC 3.5.1.2). Genes: purQ (P73_1739, A0A0B5DTR0)
  N(2)-formyl-N(1)-(5-phospho-beta-D-ribosyl)glycinamide + L-glutamine + ATP + H2O = 2-formamido-N(1)-(5-O-phospho-beta-D-ribosyl)acetamidine + L-glutamate + ADP + phosphate + H(+) [RHEA:17129]
  L-glutamine + H2O = L-glutamate + NH4(+) [RHEA:15889]
Step 2 of 2: phosphoribosylformylglycinamidine cyclo-ligase (EC 6.3.3.1). Genes: purM (P73_2484, A0A0B5DW25)
  2-formamido-N(1)-(5-O-phospho-beta-D-ribosyl)acetamidine + ATP = 5-amino-1-(5-phospho-beta-D-ribosyl)imidazole + ADP + phosphate + H(+) [RHEA:23032]

Sub-pathway: 5-amino-1-(5-phospho-D-ribosyl)imidazole-4-carboxylate from 5-amino-1-(5-phospho-D-ribosyl)imidazole (N5-CAIR route)
Step 1 of 2: 5-(carboxyamino)imidazole ribonucleotide synthase (EC 6.3.4.18). Genes: purK (P73_3629, A0A0B5DZC4)
  5-amino-1-(5-phospho-beta-D-ribosyl)imidazole + hydrogencarbonate + ATP = 5-carboxyamino-1-(5-phospho-D-ribosyl)imidazole + ADP + phosphate + 2 H(+) [RHEA:19317]
Step 2 of 2: 5-(carboxyamino)imidazole ribonucleotide mutase (EC 5.4.99.18). Genes: purE (P73_3628, A0A0B5DY24)
  5-carboxyamino-1-(5-phospho-D-ribosyl)imidazole + H(+) = 5-amino-1-(5-phospho-D-ribosyl)imidazole-4-carboxylate [RHEA:13193]

Sub-pathway: 5-amino-1-(5-phospho-D-ribosyl)imidazole-4-carboxamide from 5-amino-1-(5-phospho-D-ribosyl)imidazole-4-carboxylate
Step 1 of 2: phosphoribosylaminoimidazolesuccinocarboxamide synthase (EC 6.3.2.6). Genes: purC (P73_1735, A0A0B5DZ40)
  5-amino-1-(5-phospho-D-ribosyl)imidazole-4-carboxylate + L-aspartate + ATP = (2S)-2-[5-amino-1-(5-phospho-beta-D-ribosyl)imidazole-4-carboxamido]succinate + ADP + phosphate + 2 H(+) [RHEA:22628]
Step 2 of 2: adenylosuccinate lyase (EC 4.3.2.2). Genes: P73_1638 (A0A0B5DS53)
  (2S)-2-[5-amino-1-(5-phospho-beta-D-ribosyl)imidazole-4-carboxamido]succinate = 5-amino-1-(5-phospho-beta-D-ribosyl)imidazole-4-carboxamide + fumarate [RHEA:23920]
  N(6)-(1,2-dicarboxyethyl)-AMP = fumarate + AMP [RHEA:16853]

Sub-pathway: formate from 10-formyl-5,6,7,8-tetrahydrofolate
Step 1 of 1: formyltetrahydrofolate deformylase (EC 3.5.1.10). Genes: purU (P73_0126, A0A0B5DVQ0), purU (P73_3498, A0A0B5DXQ3), purU (P73_3955, A0A0B5E5N1), purU (P73_4396, A0A0B5E7T3)
  (6R)-10-formyltetrahydrofolate + H2O = (6S)-5,6,7,8-tetrahydrofolate + formate + H(+) [RHEA:19833]

Pathway: IMP biosynthesis via de novo pathway (purine metabolism) in Celeribacter indicus.
